Glycosphingolipid biosynthesis - ganglio series - Erigeron canadensis (horseweed)
KEGG pathway ecad00604
Organism: Erigeron canadensis (horseweed) (Eukaryotes > Plants > Eudicots > Daisy family)
The steps and any description are KEGG's general ones. This genome's genes are matched to them by orthology.
Class: Metabolism > Glycan biosynthesis and metabolism

Reactions:
* GM1 => GM2. GM1 + H2O <=> GM2 + D-Galactose (R06010, EC 3.2.1.23). Catalysed by beta-galactosidase: 122589094.
* GM2 => GM3. GM2 + H2O <=> GM3 + N-Acetyl-D-galactosamine (R06004, EC 3.2.1.52). Catalysed by hexosaminidase: 122588697, 122595911, 122603013.
